# Predicted complex APRT-PIR-ZFAND6-ZSCAN31
Organism: Homo sapiens
Complex Portal accession: CPX-16801

Components:
PIR (Pirin, UniProt O00625)
APRT (Adenine phosphoribosyltransferase, UniProt P07741)
ZFAND6 (AN1-type zinc finger protein 6, UniProt Q6FIF0)
ZSCAN31 (Zinc finger and SCAN domain-containing protein 31, UniProt Q96LW9)

hu.MAP: huMAP3_14867.1
Evidence: machine learning method evidence used in automatic assertion (ECO:0008004)